Clusters of the STRING functional association network
Organism: Lactobacillus johnsonii

Beta-lactamase class A, catalytic domain, and Putative adhesin: AOG25773.1, AOG25937.1, AOG26170.1, AOG26316.1, AOG26565.1
Mixed, incl. Sodium ion transport, and Transcription regulator HTH, GntR: ytrA, AOG25573.1, AOG25574.1, AOG25575.1, AOG26281.1, AOG26282.1
Mixed, incl. Glycosyltransferase GT-D fold, and Helix-turn-helix XRE-family like proteins: AOG25734.1, BBP16_01970, AOG25792.1, AOG26107.1, AOG26108.1, AOG26109.1, AOG27128.1, AOG26325.1, AOG26363.1, BBP16_07465, AOG26652.1, AOG26745.1, secY2, AOG26751.1, BBP16_08080, epsJ_2, AOG26769.1, AOG26821.1, AOG26822.1, AOG26841.1, AOG26933.1, AOG26934.1, AOG27154.1, AOG26935.1, AOG26992.1, AOG26997.1
Mixed, incl. Glycosyltransferase GT-D fold, and Helix-turn-helix XRE-family like proteins: AOG25734.1, BBP16_01970, AOG25792.1, AOG26107.1, AOG26108.1, AOG26109.1, AOG27128.1, AOG26325.1, BBP16_07465, AOG26745.1, secY2, AOG26751.1, BBP16_08080, epsJ_2, AOG26769.1, AOG26821.1, AOG26822.1, AOG26841.1, AOG26992.1, AOG26997.1
Mixed, incl. Glycosyltransferase GT-D fold, and Protein transport: BBP16_01970, AOG26107.1, AOG26108.1, AOG26109.1, AOG27128.1, BBP16_07465, AOG26745.1, secY2, AOG26751.1, BBP16_08080, epsJ_2, AOG26769.1
Mixed, incl. SecY, and Glycosyltransferase GT-D fold: AOG26109.1, secY2, AOG26751.1, BBP16_08080, AOG26769.1
Mixed, incl. YSIRK Gram-positive signal peptide, and Core-binding (CB) domain: AOG25734.1, AOG25792.1, AOG26325.1, AOG26992.1, AOG26997.1
Mixed, incl. Peptidase C1-like family, and Amino acid permease: AOG26363.1, AOG26652.1, AOG26933.1, AOG26934.1, AOG27154.1, AOG26935.1
Protein of unknown function DUF915, hydrolase-like, and Transmembrane protein TMEM64: AOG25832.1, AOG26166.1, AOG26212.1, AOG27138.1, AOG26450.1
K Homology domain, type 2, and Ribosome: rpsP, era, rpsF, rpsK, rpsI
Mixed, incl. Antibiotic resistance, and Amino acid permease: AOG25633.1, AOG25634.1, BBP16_01950, AOG25794.1, AOG26080.1, AOG26081.1, AOG26140.1, AOG26938.1, BBP16_09660, AOG27033.1
Mixed, incl. Beta-lactamase-related, and Potassium channel activity: BBP16_01950, AOG25794.1, AOG26080.1, AOG26081.1, AOG26140.1
Mixed, incl. Protein LacX, and GtrA-like protein: BBP16_03620, AOG26451.1, AOG26452.1, AOG26579.1, AOG26580.1, AOG26581.1, glcU_2, galM_2, AOG26584.1, AOG26586.1
Mixed, incl. GtrA-like protein, and Sugar transport protein: BBP16_03620, AOG26579.1, AOG26580.1, AOG26581.1, glcU_2
Mixed, incl. Macro domain-like, and FAD/NAD-linked reductase, dimerisation domain superfamily: AOG27131.1, AOG26142.1, AOG26143.1, AOG27132.1, psd_1
Mostly uncharacterized, incl. Protein of unknown function (DUF3737) , and CAAX-box protein processing: AOG25606.1, AOG25607.1, AOG25735.1, BBP16_03010, AOG25922.1, AOG26481.1, AOG26482.1, AOG26645.1, AOG26646.1, AOG26647.1, AOG26648.1, AOG26653.1, AOG26654.1, AOG26655.1, AOG26656.1, AOG26657.1, AOG26909.1, AOG26911.1, AOG26912.1, AOG26913.1, AOG26914.1
Mostly uncharacterized, incl. Protein of unknown function (DUF3021), and Positive regulation of molecular function: AOG25606.1, AOG25607.1, AOG25735.1, AOG26645.1, AOG26646.1, AOG26647.1, AOG26648.1, AOG26653.1, AOG26654.1, AOG26655.1, AOG26656.1, AOG26657.1
Mixed, incl. Protein of unknown function (DUF3021), and LytTR DNA-binding domain: AOG26653.1, AOG26654.1, AOG26655.1, AOG26656.1, AOG26657.1
Mixed, incl. DNA glycosylase, and Membrane transport protein: AOG26909.1, AOG26911.1, AOG26912.1, AOG26913.1, AOG26914.1
Mostly uncharacterized, incl. NAD(P)H-binding , and Bacterial low temperature requirement A protein (LtrA): AOG25543.1, AOG25546.1, BBP16_01725, BBP16_01790, AOG25706.1, AOG25727.1, AOG25793.1, AOG26141.1, BBP16_04760, AOG26183.1, AOG26184.1, AOG26185.1, AOG26233.1, nrdI, AOG26235.1, AOG26402.1, AOG26403.1, AOG27140.1, AOG26427.1, AOG26442.1, AOG27143.1, AOG26443.1, AOG26444.1, AOG26445.1, AOG26446.1, AOG26447.1, AOG26464.1
Mixed, incl. NAD(P)H-binding , and Semialdehyde dehydrogenase, NAD binding domain: BBP16_01725, AOG25793.1, AOG26427.1, AOG26442.1, AOG27143.1, AOG26443.1, AOG26444.1, AOG26445.1, AOG26446.1, AOG26447.1
NAD(P)H-binding , and Semialdehyde dehydrogenase, NAD binding domain: BBP16_01725, AOG25793.1, AOG26427.1, AOG26446.1, AOG26447.1
Mixed, incl. Chloride transport, and Peptidase family M13: AOG26442.1, AOG27143.1, AOG26443.1, AOG26444.1, AOG26445.1
Mostly uncharacterized, incl. NrdI Flavodoxin like , and FeS cluster biogenesis: AOG25543.1, AOG25546.1, BBP16_01790, AOG25706.1, AOG25727.1, AOG26141.1, AOG26233.1, nrdI, AOG26235.1, AOG26402.1, AOG26403.1, AOG27140.1, AOG26464.1
Mixed, incl. Acetyltransferase (GNAT) domain, and Sigma factor antagonist activity: BBP16_01790, AOG25706.1, AOG25727.1, AOG26141.1, AOG26402.1, AOG26403.1, AOG26464.1
Mixed, incl. Phosphorelay signal transduction system, and Phosphate acyltransferases: BBP16_01920, AOG25729.1, AOG25730.1, AOG25731.1, AOG25732.1, AOG25918.1, AOG25919.1, AOG27121.1, AOG26041.1, arlR_2, AOG26168.1, AOG26169.1, AOG26171.1, AOG26285.1, srrA_2, BBP16_06265, BBP16_06515, AOG26466.1, AOG26467.1, AOG26468.1, AOG26469.1, AOG26470.1, AOG26471.1, AOG26472.1, AOG27146.1, AOG26473.1, AOG26474.1, AOG26475.1, htrA, AOG26762.1, BBP16_09540, AOG27012.1, AOG27014.1, AOG27016.1, AOG27017.1, AOG27018.1, AOG27159.1, AOG27019.1, AOG27020.1, AOG27021.1
Mixed, incl. Phosphorelay signal transduction system, and Response to toxic substance: BBP16_01920, AOG25729.1, AOG25730.1, AOG25731.1, AOG25732.1, AOG25918.1, AOG25919.1, AOG27121.1, AOG26041.1, arlR_2, AOG26285.1, srrA_2, AOG26471.1, AOG26472.1, AOG27146.1, AOG26473.1, AOG26474.1, AOG26475.1, htrA, BBP16_09540, AOG27012.1, AOG27014.1, AOG27016.1, AOG27017.1, AOG27018.1, AOG27159.1, AOG27019.1, AOG27020.1, AOG27021.1
Mixed, incl. Two-component regulatory system, and Signal transduction histidine kinase-related protein, C-terminal: BBP16_01920, AOG25729.1, AOG25730.1, AOG25731.1, AOG25732.1, AOG25918.1, AOG25919.1, AOG27121.1, AOG26041.1, arlR_2, AOG26285.1, srrA_2, AOG26471.1, AOG26472.1, AOG27146.1, AOG26473.1, AOG26474.1, AOG26475.1, htrA
Mixed, incl. Two-component regulatory system, and PAS domain superfamily: AOG25918.1, AOG25919.1, AOG27121.1, AOG26041.1, arlR_2, AOG26285.1, srrA_2, AOG26471.1, AOG26472.1, AOG27146.1, AOG26473.1, AOG26474.1, AOG26475.1, htrA
Mixed, incl. PAS domain superfamily, and tRNA 3-trailer cleavage: AOG26472.1, AOG27146.1, AOG26473.1, AOG26474.1, AOG26475.1
Two-component regulatory system: AOG25918.1, AOG25919.1, AOG27121.1, AOG26041.1, arlR_2, AOG26285.1, srrA_2
Mixed, incl. Peptidase propeptide and YPEB domain, and Hydrolase of X-linked nucleoside diphosphate N terminal: BBP16_01920, AOG25729.1, AOG25730.1, AOG25731.1, AOG25732.1
Mixed, incl. RelA/SpoT, and Bacterial low temperature requirement A protein (LtrA): AOG27016.1, AOG27017.1, AOG27018.1, AOG27159.1, AOG27019.1, AOG27020.1, AOG27021.1
Mixed, incl. Phosphate acyltransferases, and Lipopolysaccharide biosynthetic process: AOG26168.1, AOG26169.1, AOG26171.1, BBP16_06265, BBP16_06515, AOG26466.1, AOG26467.1, AOG26468.1, AOG26469.1, AOG26470.1, AOG26762.1
Lipopolysaccharide biosynthetic process, and Phosphate acyltransferases: AOG26466.1, AOG26467.1, AOG26468.1, AOG26469.1, AOG26470.1
Mixed, incl. DNA-binding transcription factor activity, and Cation transport ATPase (P-type): AOG25473.1, AOG25663.1, AOG25664.1, BBP16_01740, AOG25700.1, AOG25701.1, AOG25703.1, AOG25758.1, AOG25814.1, AOG25886.1, yvoA_3, AOG26213.1, AOG26214.1, AOG26264.1, yicL_1, AOG26480.1, AOG26522.1, AOG26523.1, AOG26524.1, AOG26525.1, yvoA_1, AOG26539.1, gerN, AOG26599.1, AOG26668.1, AOG26903.1, AOG26904.1, AOG26922.1
Mixed, incl. Helix_turn_helix, arabinose operon control protein, and UbiC transcription regulator-associated: AOG25473.1, AOG25701.1, AOG25703.1, AOG25758.1, AOG25814.1, yvoA_3, AOG26264.1, AOG26480.1, yvoA_1, AOG26539.1, AOG26599.1, AOG26668.1, AOG26922.1
Helix_turn_helix, arabinose operon control protein, and Sigma-70, region 4: AOG25758.1, AOG25814.1, AOG26264.1, AOG26480.1, AOG26668.1, AOG26922.1
Mixed, incl. Cation transport ATPase (P-type), and YibE/F-like: AOG25700.1, AOG25886.1, AOG26213.1, AOG26214.1, yicL_1, AOG26522.1, AOG26523.1, AOG26524.1, AOG26525.1, gerN, AOG26903.1, AOG26904.1
Cation/H+ exchanger, and Cation transport ATPase (P-type): AOG25700.1, AOG25886.1, yicL_1, AOG26522.1, gerN
